Organism: Chryseobacterium soldanellicola. Proteins placed by automatic annotation (unreviewed entries).

Other members. Genes: SAMN05421664_0194 (A0A1H0XRK4)

Pathway: dimethylallyl diphosphate biosynthesis (isoprenoid biosynthesis) in Chryseobacterium soldanellicola.
